Phenylalanine, tyrosine and tryptophan biosynthesis in unclassified Prevotella (metagenomic species pangenome msp_0746)
Subsystem of Gut microbiome atlas model msp_0746, a genome-scale metabolic model of unclassified Prevotella (metagenomic species pangenome msp_0746). It holds 20 reactions.
The model file names no subsystems; reactions are grouped by the subsystem or pathway that their identifiers have in BiGG, VMH, KEGG or MetaCyc, so a group may be only a fragment of its pathway.

1. L-Serine hydro-lyase (adding indoleglycerol-phosphate), EC 4.2.1.20
   L-Serine + indol -> H2O + L-Tryptophan  (cytosol)

2. L-Arogenate hydro-lyase (decarboxylating), EC 4.2.1.51, 4.2.1.91
   H+ + Pretyrosine -> H2O + CO2 + L-Phenylalanine  (cytosol)

3. L-arogenate:NAD+ oxidoreductase, EC 1.3.1.43, 1.3.1.78, 1.3.1.79
   NADP + Pretyrosine -> NADPH + CO2 + L-Tyrosine  (cytosol)

4. L-Aspartate:2-oxoglutarate aminotransferase, EC 2.6.1.57, 2.6.1.78
   Oxaloacetate + Pretyrosine <-> L-Aspartate + Prephenate  (cytosol)

5. Prephenate hydro-lyase (decarboxylating), EC 4.2.1.51, 4.2.1.91
   H+ + Prephenate -> H2O + CO2 + Phenylpyruvate  (cytosol)

6. Prephenate:NAD+ oxidoreductase(decarboxylating), EC 1.3.1.12, 1.3.1.43, 1.3.1.52
   NAD + Prephenate -> NADH + CO2 + p-hydroxyphenylpyruvate  (cytosol)

7. Phosphoenolpyruvate:D-erythrose-4-phosphate, EC 2.5.1.54, 4.1.2.15
   H2O + Phosphoenolpyruvate + D-Erythrose4-phosphate -> Phosphate + H+ + DAHP  (cytosol)

8. 2-Dehydro-3-deoxy-D-arabino-heptonate 7-phosphate phosphate-lyase, EC 4.2.3.4, 4.6.1.3
   DAHP -> Phosphate + H+ + 5-Dehydroquinate  (cytosol)

9. 3-Dehydroquinate hydro-lyase, EC 4.2.1.10
   5-Dehydroquinate -> H2O + 3-Dehydroshikimate  (cytosol)

10. Shikimate:NADP+ 5-oxidoreductase, EC 1.1.1.25, 1.1.1.282
   NADP + Shikimate <-> NADPH + H+ + 3-Dehydroshikimate  (cytosol)

11. (1S,2R)-1-C-(indol-3-yl)glycerol 3-phosphate, EC 4.1.2.8, 4.2.1.20
   Glyceraldehyde3-phosphate + indol -> Indoleglycerol phosphate  (cytosol)

12. ATP:shikimate 3-phosphotransferase, EC 2.7.1.71
   ATP + Shikimate -> ADP + 3-phosphoshikimate  (cytosol)

13. Phosphoenolpyruvate:3-phosphoshikimate, EC 2.5.1.19
   Phosphoenolpyruvate + 3-phosphoshikimate <-> Phosphate + H+ + 5-O--1-Carboxyvinyl-3-phosphoshikimate  (cytosol)

14. 5-O-(1-Carboxyvinyl)-3-phosphoshikimate phosphate-lyase, EC 4.2.3.5
   5-O--1-Carboxyvinyl-3-phosphoshikimate -> Phosphate + H+ + Chorismate  (cytosol)

15. Chorismate pyruvate-lyase (amino-accepting), EC 4.1.3.27
   NH3 + Chorismate -> H2O + Pyruvate + H+ + Anthranilate  (cytosol)

16. N-(5-Phospho-D-ribosyl)anthranilate:pyrophosphate, EC 2.4.2.18
   Anthranilate + PRPP -> PPi + N-5-phosphoribosyl-anthranilate  (cytosol)

17. N-(5-Phospho-beta-D-ribosyl)anthranilate ketol-isomerase, EC 5.3.1.24
   N-5-phosphoribosyl-anthranilate <-> 1-(2-carboxyphenylamino)-1-deoxyribulose 5-phosphate  (cytosol)

18. 1-(2-Carboxyphenylamino)-1-deoxy-D-ribulose-5-phosphate, EC 4.1.1.48
   H+ + 1-(2-carboxyphenylamino)-1-deoxyribulose 5-phosphate -> H2O + CO2 + Indoleglycerol phosphate  (cytosol)

19. Chorismate pyruvate-lyase (amino-accepting), EC 4.1.3.27
   L-Glutamine + Chorismate -> Pyruvate + L-Glutamate + H+ + Anthranilate  (cytosol)

20. Chorismate pyruvatemutase, EC 5.4.99.5
   Chorismate -> Prephenate  (cytosol)